Prephenate biosynthesis in Desulfurella amilsii

Class: Metabolic intermediate biosynthesis. Proteins placed by automatic annotation (unreviewed entries).

Sub-pathway: prephenate from chorismate
Step 1 of 1: chorismate mutase (EC 5.4.99.5); prephenate dehydratase (EC 4.2.1.51). Genes: DESAMIL20_72 (A0A1X4XZM8)
  chorismate = prephenate [RHEA:13897]
  prephenate + H(+) = 3-phenylpyruvate + CO2 + H2O [RHEA:21648]
